Arginine and proline metabolism in [Staphylococcus] sp. CAG:324 (metagenomic species pangenome msp_0811)
Subsystem of Gut microbiome atlas model msp_0811, a genome-scale metabolic model of [Staphylococcus] sp. CAG:324 (metagenomic species pangenome msp_0811). It holds 12 reactions.
The model file names no subsystems; reactions are grouped by the subsystem or pathway that their identifiers have in BiGG, VMH, KEGG or MetaCyc, so a group may be only a fragment of its pathway.

reaction | equation | compartment | EC | gene rule | PMID
L-Arginine carboxy-lyase | L-Arginine + H+ => CO2 + Agmatine | cytosol | 4.1.1.19 | - | -
Agmatine amidinohydrolase | H2O + Agmatine => Urea + Putrescine | cytosol | 3.5.3.11 | - | -
Acetyl-CoA:alkane-alpha,omega-diamine N-acetyltransferase | Acetyl-CoA + Putrescine => CoA + H+ + N-Acetylputrescine | cytosol | 2.3.1.57 | - | -
Agmatine iminohydrolase | H2O + Agmatine => NH3 + N-Carbamoylputrescine | cytosol | 3.5.3.12 | - | -
N-Carbamoylputrescine amidohydrolase | H2O + 2 H+ + N-Carbamoylputrescine => CO2 + NH3 + Putrescine | cytosol | 3.5.1.53 | - | -
succinyl-CoA:L-arginine N2-succinyltransferase | L-Arginine + Succinyl-CoA => CoA + H+ + N2-Succinyl-L-arginine | cytosol | 2.3.1.109 | - | -
1-Pyrroline-4-hydroxy-2-carboxylate aminohydrolase (decyclizing) | NH3 + 2,5-Dioxopentanoate => H2O + H+ + 1-Pyrroline-4-hydroxy-2-carboxylate | cytosol | 3.5.4.22 | - | -
N2-Acetyl-L-ornithine:2-oxoglutarate aminotransferase | 2-Oxoglutarate + N-Acetylornithine <=> L-Glutamate + 2-Acetamido-5-oxopentanoate | cytosol | 2.6.1.11 | - | -
4-Guanidinobutanamide amidohydrolase | H2O + 4-Guanidinobutanamide => NH3 + 4-Guanidinobutanoate | cytosol | 3.5.1.4 | - | -
4-Guanidinobutanoate amidinohydrolase | H2O + 4-Guanidinobutanoate => Urea + GABA | cytosol | 3.5.3.7 | - | -
rxn05124 | H2O + O2 + gamma-L-Glutamylputrescine => NH3 + H2O2 + gamma-glutamyl-gamma-butyraldehyde | cytosol | 1.4.3.- | - | -
L-arginine:pyruvate aminotransferase | Pyruvate + L-Arginine <=> L-Alanine + 2-Oxo-5-guanidinopentanoate | cytosol | 2.6.1.84 | - | -